AGORA2 Barnesiella viscericola DSM 18177: Vitamin B6 metabolism
Organism: Barnesiella viscericola DSM 18177
10 reactions and 7 genes.

- D-Erythrose 4-phosphate + Water + Nicotinamide adenine dinucleotide ⇌ 4-Phospho-D-erythronate + 2 proton + Nicotinamide adenine dinucleotide - reduced in the cytosol. Erythrose 4-phosphate dehydrogenase (EC 1.2.1.72), encoded by gap.
- 4-Phospho-D-erythronate + Nicotinamide adenine dinucleotide ⇌ proton + Nicotinamide adenine dinucleotide - reduced + 2-Oxo-3-hydroxy-4-phosphobutanoate in the cytosol. Erythronate 4-phosphate (4per) dehydrogenase (EC 1.1.1.290), encoded by pdxB.
- L-glutamate + 2-Oxo-3-hydroxy-4-phosphobutanoate ⇌ 2-Oxoglutarate + O-Phospho-4-hydroxy-L-threonine in the cytosol. O-Phospho-4-hydroxy-L-threonine:2-oxoglutarate aminotransferase (EC 2.6.1.52), encoded by serC.
- Water + O-Phospho-4-hydroxy-L-threonine → 4-Hydroxy-L-threonine + hydrogenphosphate in the cytosol. 4-Hydroxy-L-threonine synthase (EC 4.2.3.1), encoded by thrC.
- Nicotinamide adenine dinucleotide + O-Phospho-4-hydroxy-L-threonine ⇌ 2-Amino-3-oxo-4-phosphonooxybutyrate + proton + Nicotinamide adenine dinucleotide - reduced in the cytosol. NAD-dependent threonine 4-phosphate dehydrogenase (EC 1.1.1.262), encoded by pdxA.
- 3-Amino-2-oxopropyl phosphate + 1-deoxy-D-xylulose 5-phosphate → 2 Water + proton + Pyridoxine 5-phosphate + hydrogenphosphate in the cytosol. pyridoxine 5-phosphate synthase (EC 2.6.99.2), encoded by BARVI_RS08880.
- O2 + Pyridoxine 5-phosphate → Hydrogen peroxide + Pyridoxal 5-phosphate in the cytosol. Pyridoxine 5-Phosphate Oxidase (EC 1.4.3.5), encoded by BARVI_RS02585.
- Nicotinamide adenine dinucleotide + Pyridoxine 5-phosphate → proton + Nicotinamide adenine dinucleotide - reduced + Pyridoxal 5-phosphate in the cytosol. pyridoxine 5-phosphate oxidase (anaerboic (EC 1.4.3.5), no gene assigned.
- Glyceraldehyde 3-phosphate + L-glutamine + D-ribulose 5-phosphate(2-) → L-glutamate + 3 Water + proton + hydrogenphosphate + Pyridoxal 5-phosphate in the cytosol. Pyridoxine biosynthesis glutamine amidotransferase (EC 2.4.2.-), no gene assigned.
- Water + O2 + Pyridoxamine 5-phosphate → Hydrogen peroxide + Ammonium + Pyridoxal 5-phosphate in the cytosol. Pyridoxamine 5-Phosphate Oxidase (EC 1.4.3.5), encoded by BARVI_RS02585.

Genes: thrC, gap, serC, BARVI_RS02585, BARVI_RS08880, pdxB, pdxA